Organism: Bos taurus

Ligands in cell-cell communication lists:
- EDA (Ectodysplasin-A): listed by ConnectomeDB2025; inferred from the human pair; PMID 11039935, 12270937

Receptor: EDA2R